Sp_089690_nwmr targets (part 2 of 3)
Spinacia oleracea, PlantRegMap

Method: promoter scan with the factor's binding motif, no further support

Genes with the motif in their promoter, continued:
Sp_148670_rpuo, Sp_148690_xaog, Sp_148830_ukca, Sp_149071z5847, Sp_149080_zjue, Sp_149100_mndx, Sp_149140_cwds, Sp_149370_pzaq, Sp_149610_swsu, Sp_149690_aoya, Sp_149710_arqj, Sp_149740_mimh, Sp_149900_angr, Sp_150560_dfmh, Sp_150590_jesg, Sp_150610_iwud, Sp_150740_rnyx, Sp_150810_jmto, Sp_150981z5936, Sp_151030_mcfn, Sp_151341z5952, Sp_151661z5965, Sp_151750_dako, Sp_151801z5982, Sp_151801z5983,
Sp_151801z5986, Sp_151801z5989, Sp_151880_payx, Sp_151990_chpm, Sp_152011z5997, Sp_152011z5998, Sp_152040_tcyr, Sp_152080_fohz, Sp_152110_cuyk, Sp_152290_rgjf, Sp_152420_xept, Sp_152450_mrop, Sp_152710_szem, Sp_153021z6044, Sp_153090_pzof, Sp_153170_cpzc, Sp_153180_ezio, Sp_153250_zfic, Sp_153370_kfez, Sp_153380_yixq, Sp_153440_kdst, Sp_153490_czwr, Sp_153620_ymmj, Sp_153760_kkwz, Sp_153921z6084,
Sp_154100_ofhp, Sp_154231z6102, Sp_154260_edfk, Sp_154440_srtz, Sp_154491z6115, Sp_154730_oyuy, Sp_154740_sycp, Sp_154811z6122, Sp_154841z6123, Sp_154841z6128, Sp_154841z6129, Sp_154841z6131, Sp_154841z6132, Sp_154841z6140, Sp_154841z6141, Sp_154841z6142, Sp_154841z6143, Sp_154841z6144, Sp_154841z6145, Sp_154841z6152, Sp_154841z6158, Sp_154841z6159, Sp_154841z6160, Sp_154841z6161, Sp_154841z6162,
Sp_154841z6165, Sp_154841z6166, Sp_154851z6170, Sp_155181z6184, Sp_155200_cste, Sp_155231z6186, Sp_155231z6187, Sp_155270_iufk, Sp_155310_hmcs, Sp_155480_iagh, Sp_155531z6204, Sp_155561z6206, Sp_155590_ucgq, Sp_155620_oaui, Sp_155630_zftr, Sp_155780_nyks, Sp_156101z6235, Sp_156101z6236, Sp_156101z6237, Sp_156101z6238, Sp_156101z6239, Sp_156101z6241, Sp_156101z6242, Sp_156101z6243, Sp_156101z6244,
Sp_156101z6245, Sp_156101z6247, Sp_156101z6248, Sp_156101z6251, Sp_156101z6252, Sp_156101z6253, Sp_156101z6254, Sp_156101z6255, Sp_156101z6256, Sp_156101z6257, Sp_156101z6264, Sp_156101z6267, Sp_156101z6268, Sp_156101z6274, Sp_156101z6275, Sp_156101z6278, Sp_156350_gpxp, Sp_156450_izyj, Sp_156540_gwyi, Sp_156771z6298, Sp_156831z6302, Sp_156881z6304, Sp_157030_qagh, Sp_157060_qjtp, Sp_157161z6322,
Sp_157161z6323, Sp_157190_cdft, Sp_157341z6336, Sp_157341z6337, Sp_157341z6343, Sp_157341z6346, Sp_157350_hukt, Sp_157351z6347, Sp_157351z6348, Sp_157351z6349, Sp_157351z6351, Sp_157351z6352, Sp_157351z6353, Sp_157351z6354, Sp_157351z6355, Sp_157351z6356, Sp_157351z6357, Sp_157361z6362, Sp_157361z6363, Sp_157361z6366, Sp_157361z6368, Sp_157361z6371, Sp_157361z6372, Sp_157361z6373, Sp_157361z6375,
Sp_157361z6376, Sp_157361z6380, Sp_157361z6381, Sp_157361z6382, Sp_157361z6383, Sp_157361z6384, Sp_157361z6385, Sp_157361z6386, Sp_157361z6389, Sp_157361z6390, Sp_157361z6391, Sp_157390_gcto, Sp_157540_unnj, Sp_157710_hsgt, Sp_157850_zoux, Sp_157871z6418, Sp_157970_fpur, Sp_158190_htss, Sp_158281z6435, Sp_158310_zffm, Sp_158481z6443, Sp_158610_qtwg, Sp_158640_wsok, Sp_158710_qpzz, Sp_158811z6459,
Sp_158811z6460, Sp_158811z6479, Sp_158811z6489, Sp_158811z6495, Sp_158811z6497, Sp_158811z6498, Sp_158811z6503, Sp_159170_zgmm, Sp_159180_fpcn, Sp_159440_mytr, Sp_159721z6553, Sp_160060_xxie, Sp_160141z6578, Sp_160381z6599, Sp_160591z6612, Sp_160610_gwhw, Sp_160621z6617, Sp_160711z6624, Sp_160750_fimt, Sp_160900_eqah, Sp_161061z6639, Sp_161311z6649, Sp_161481z6655, Sp_161550_iucq, Sp_161651z6664,
Sp_161660_zqgd, Sp_161680_twzc, Sp_162401z6695, Sp_162480_epto, Sp_162640_gdkn, Sp_162670_hzuh, Sp_162671z6703, Sp_162901z6719, Sp_162960_ieoz, Sp_162971z6730, Sp_162971z6731, Sp_163101z6741, Sp_163120_ojwn, Sp_163230_uazh, Sp_163430_djgj, Sp_163491z6759, Sp_163530_soak, Sp_163811z6785, Sp_163811z6787, Sp_163811z6788, Sp_163811z6789, Sp_163811z6792, Sp_163811z6793, Sp_163811z6794, Sp_163811z6796,
Sp_163811z6797, Sp_163811z6798, Sp_163811z6799, Sp_163811z6800, Sp_163811z6803, Sp_163811z6804, Sp_163811z6805, Sp_163811z6808, Sp_163811z6810, Sp_163811z6812, Sp_163811z6815, Sp_163811z6823, Sp_163811z6824, Sp_163811z6825, Sp_163811z6827, Sp_163811z6829, Sp_163960_hucy, Sp_163961z6844, Sp_164060_uses, Sp_164150_gjgp, Sp_164160_sxzp, Sp_164281z6867, Sp_164281z6868, Sp_164281z6869, Sp_164281z6871,
Sp_164281z6872, Sp_164281z6874, Sp_164281z6875, Sp_164281z6877, Sp_164281z6879, Sp_164281z6882, Sp_164281z6885, Sp_164281z6886, Sp_164281z6887, Sp_164281z6888, Sp_164281z6889, Sp_164281z6890, Sp_164281z6892, Sp_164281z6895, Sp_164281z6896, Sp_164281z6897, Sp_164291z6900, Sp_164291z6903, Sp_164291z6904, Sp_164291z6905, Sp_164291z6906, Sp_164291z6907, Sp_164291z6909, Sp_164291z6910, Sp_164291z6914,
Sp_164291z6915, Sp_164291z6917, Sp_164291z6918, Sp_164291z6920, Sp_164291z6921, Sp_164291z6922, Sp_164291z6923, Sp_164291z6925, Sp_164291z6926, Sp_164291z6927, Sp_164291z6929, Sp_164291z6930, Sp_164291z6934, Sp_164291z6935, Sp_164300_rugz, Sp_164301z6938, Sp_164301z6942, Sp_164301z6949, Sp_164301z6950, Sp_164301z6951, Sp_164301z6952, Sp_164301z6953, Sp_164301z6954, Sp_164301z6955, Sp_164301z6957,
Sp_164301z6958, Sp_164301z6959, Sp_164301z6960, Sp_164301z6961, Sp_164301z6962, Sp_164301z6966, Sp_164390_xyuj, Sp_164411z6978, Sp_164521z6985, Sp_164611z6989, Sp_164771z6993, Sp_164781z6999, Sp_164781z7000, Sp_164781z7007, Sp_164781z7008, Sp_164781z7009, Sp_164781z7011, Sp_164781z7012, Sp_164781z7013, Sp_164781z7015, Sp_164781z7016, Sp_164781z7017, Sp_164781z7018, Sp_164781z7019, Sp_164781z7020,
Sp_164781z7022, Sp_164781z7024, Sp_164781z7026, Sp_164781z7027, Sp_164781z7030, Sp_164781z7031, Sp_164790_fkoh, Sp_164791z7033, Sp_164791z7034, Sp_164791z7036, Sp_164800_oyaw, Sp_164801z7040, Sp_164801z7042, Sp_164801z7043, Sp_164801z7044, Sp_164801z7045, Sp_164801z7046, Sp_164801z7047, Sp_164801z7048, Sp_164801z7049, Sp_164801z7050, Sp_164801z7051, Sp_164801z7052, Sp_164801z7053, Sp_164801z7055,
Sp_164801z7056, Sp_164801z7058, Sp_164801z7060, Sp_164801z7061, Sp_164801z7063, Sp_164801z7071, Sp_164801z7072, Sp_164801z7073, Sp_164801z7075, Sp_164801z7076, Sp_164801z7078, Sp_164801z7079, Sp_164801z7081, Sp_164801z7085, Sp_164801z7087, Sp_164801z7088, Sp_164801z7092, Sp_164801z7094, Sp_164801z7095, Sp_164801z7097, Sp_164801z7098, Sp_164801z7099, Sp_164801z7100, Sp_164801z7101, Sp_164801z7106,
Sp_164801z7107, Sp_164801z7108, Sp_164801z7109, Sp_164801z7112, Sp_164801z7113, Sp_164801z7115, Sp_164801z7116, Sp_164801z7118, Sp_164801z7119, Sp_164801z7120, Sp_164801z7123, Sp_164801z7125, Sp_164801z7128, Sp_164801z7130, Sp_164801z7131, Sp_164920_emoj, Sp_164980_wzri, Sp_164990_hhwr, Sp_165311z7166, Sp_165390_zaew, Sp_165651z7177, Sp_165810_rznm, Sp_165841z7188, Sp_165841z7189, Sp_165841z7190,
Sp_165841z7192, Sp_165841z7194, Sp_165850_qjux, Sp_165851z7196, Sp_165851z7197, Sp_165851z7198, Sp_165851z7199, Sp_165851z7200, Sp_165851z7202, Sp_165851z7203, Sp_165851z7204, Sp_165851z7205, Sp_165851z7207, Sp_165851z7209, Sp_165851z7216, Sp_165851z7220, Sp_165901z7223, Sp_165980_gyjy, Sp_166010_irrt, Sp_166171z7242, Sp_166290_yrrd, Sp_166321z7254, Sp_166641z7279, Sp_166701z7280, Sp_166790_goce,
Sp_166830_tofk, Sp_167010_pgtg, Sp_167140_hsqd, Sp_167161z7297, Sp_167261z7298, Sp_167261z7299, Sp_167261z7300, Sp_167261z7303, Sp_167271z7306, Sp_167271z7307, Sp_167271z7310, Sp_167271z7312, Sp_167271z7313, Sp_167271z7317, Sp_167271z7318, Sp_167271z7319, Sp_167271z7324, Sp_167271z7325, Sp_167271z7327, Sp_167271z7328, Sp_167271z7329, Sp_167271z7330, Sp_167271z7332, Sp_167271z7333, Sp_167271z7334,
Sp_167271z7335, Sp_167271z7336, Sp_167271z7337, Sp_167391z7342, Sp_167540_nhuc, Sp_168390_nkxx, Sp_168410_zhxn, Sp_168610_ynpz, Sp_168900_zjjg, Sp_169030_zxyr, Sp_169040_hhjy, Sp_169260_jaof, Sp_169270_jhmt, Sp_169280_chng, Sp_169311z7424, Sp_169610_zwpj, Sp_169791z7455, Sp_169901z7462, Sp_170440_fhqd, Sp_170480_uwzm, Sp_170481z7488, Sp_170540_owrx, Sp_170950_hymg, Sp_171121z7510, Sp_171260_dpfy,
Sp_171281z7523, Sp_171291z7524, Sp_171291z7525, Sp_171291z7526, Sp_171291z7531, Sp_171291z7532, Sp_171291z7533, Sp_171291z7536, Sp_171291z7538, Sp_171291z7540, Sp_171291z7541, Sp_171291z7542, Sp_171291z7543, Sp_171301z7547, Sp_171301z7548, Sp_171301z7549, Sp_171301z7552, Sp_171301z7553, Sp_171301z7555, Sp_171301z7556, Sp_171301z7557, Sp_171301z7558, Sp_171301z7560, Sp_171301z7566, Sp_171301z7567,
Sp_171321z7570, Sp_171321z7571, Sp_171370_xsqw, Sp_171471z7581, Sp_171471z7582, Sp_171471z7583, Sp_171471z7584, Sp_171481z7585, Sp_171501z7588, Sp_171501z7590, Sp_171501z7591, Sp_171501z7593, Sp_171501z7597, Sp_171501z7598, Sp_171501z7599, Sp_171501z7600, Sp_171501z7602, Sp_171501z7604, Sp_171501z7605, Sp_171501z7606, Sp_171641z7613, Sp_171651z7616, Sp_171651z7617, Sp_171651z7618, Sp_171651z7619,
Sp_171651z7625, Sp_171651z7627, Sp_171651z7628, Sp_171651z7629, Sp_171651z7630, Sp_171651z7631, Sp_171651z7632, Sp_171651z7635, Sp_171651z7637, Sp_171651z7640, Sp_171651z7642, Sp_171651z7647, Sp_171651z7648, Sp_171651z7649, Sp_171651z7653, Sp_171651z7654, Sp_171651z7655, Sp_171651z7656, Sp_171781z7667, Sp_171830_qhps, Sp_172140_itqn, Sp_172211z7699, Sp_172240_xagw, Sp_172260_ueis, Sp_172360_cszh,
Sp_172520_tiqt, Sp_172790_paum, Sp_172850_ynct, Sp_172951z7749, Sp_172980_wdxy, Sp_173070_xrri, Sp_173140_hyqm, Sp_173220_qxoi, Sp_173440_noph, Sp_173461z7778, Sp_173490_ijks, Sp_173500_mwjo, Sp_173560_dcep, Sp_173680_pehc, Sp_174021z7823, Sp_174021z7824, Sp_174021z7825, Sp_174021z7826, Sp_174021z7828, Sp_174021z7830, Sp_174021z7831, Sp_174021z7832, Sp_174021z7833, Sp_174021z7836, Sp_174021z7837,
Sp_174021z7838, Sp_174021z7839, Sp_174021z7842, Sp_174021z7843, Sp_174021z7844, Sp_174021z7849, Sp_174021z7850, Sp_174021z7852, Sp_174021z7853, Sp_174021z7855, Sp_174021z7857, Sp_174021z7858, Sp_174021z7864, Sp_174021z7867, Sp_174031z7868, Sp_174031z7869, Sp_174031z7874, Sp_174130_snxh, Sp_174230_idom, Sp_174370_qftm, Sp_174490_dgxn, Sp_174751z7920, Sp_174810_cpww, Sp_174881z7934, Sp_174890_kiax,
Sp_174900_rzko, Sp_175150_xara, Sp_175180_ieni, Sp_175250_zfot, Sp_175420_ayyz, Sp_176041z7994, Sp_176041z7995, Sp_176041z7996, Sp_176041z7997, Sp_176041z7998, Sp_176041z8002, Sp_176041z8004, Sp_176041z8005, Sp_176041z8010, Sp_176041z8011, Sp_176490_raht, Sp_176601z8051, Sp_177051z8071, Sp_177100_gthh, Sp_177140_fxna, Sp_177260_kjfr, Sp_177531z8087, Sp_177651z8096, Sp_177651z8097, Sp_177750_pmop,
Sp_177990_aopn, Sp_178041z8123, Sp_178060_zjxj, Sp_178220_xraa, Sp_178230_gaqz, Sp_178251z8142, Sp_178290_jnst, Sp_178520_pyyn, Sp_178571z8154, Sp_178580_odqn, Sp_178711z8161, Sp_178840_tinf, Sp_178871z8169, Sp_178871z8171, Sp_179170_qqop, Sp_179410_igia, Sp_179411z8193, Sp_179411z8194, Sp_179411z8195, Sp_179411z8196, Sp_179411z8198, Sp_179411z8199, Sp_179411z8202, Sp_179411z8204, Sp_179411z8205,
Sp_179411z8206, Sp_179411z8207, Sp_179411z8208, Sp_179461z8218, Sp_179491z8221, Sp_179850_usox, Sp_179871z8249, Sp_179931z8253, Sp_180011z8257, Sp_180011z8258, Sp_180011z8260, Sp_180011z8264, Sp_180011z8266, Sp_180011z8272, Sp_180171z8281, Sp_180171z8282, Sp_180171z8283, Sp_180171z8284, Sp_180171z8285, Sp_180171z8286, Sp_180171z8287, Sp_180180_adeo, Sp_180181z8291, Sp_180181z8295, Sp_180181z8298,
Sp_180181z8300, Sp_180181z8302, Sp_180181z8305, Sp_180181z8306, Sp_180420_ewnq, Sp_180650_hzxu, Sp_180660_wrjg, Sp_180671z8339, Sp_180671z8340, Sp_180671z8341, Sp_180671z8342, Sp_180671z8343, Sp_180671z8351, Sp_180671z8353, Sp_180671z8355, Sp_180671z8356, Sp_180671z8357, Sp_180671z8359, Sp_180671z8360, Sp_180671z8363, Sp_180671z8364, Sp_180671z8365, Sp_180671z8366, Sp_180671z8368, Sp_180671z8369,
Sp_180671z8370, Sp_180671z8373, Sp_180671z8374, Sp_180680_fqif, Sp_180681z8375, Sp_180681z8376, Sp_180681z8377, Sp_180730_tnsu, Sp_180740_resy, Sp_180800_zxmg, Sp_180980_ztnk, Sp_181221z8417, Sp_181300_sufe, Sp_181320_uqrf, Sp_181351z8422, Sp_181430_ukog, Sp_181450_mmqo, Sp_181600_gxde, Sp_181610_txks, Sp_181660_ndah, Sp_181710_rmmi, Sp_181820_djjj, Sp_181840_chyu, Sp_181861z8463, Sp_181921z8472,
Sp_181981z8481, Sp_181981z8485, Sp_181981z8486, Sp_181981z8491, Sp_181981z8492, Sp_181981z8493, Sp_181981z8494, Sp_182000_ynnk, Sp_182081z8501, Sp_182090_zcnh, Sp_182091z8504, Sp_182121z8511, Sp_182161z8521, Sp_182220_jxzj, Sp_182340_oedc, Sp_182481z8535, Sp_182511z8537, Sp_182680_dmom, Sp_182730_xmgx, Sp_182871z8557, Sp_182961z8561, Sp_183111z8572, Sp_183131z8582, Sp_183131z8583, Sp_183131z8585,
Sp_183131z8587, Sp_183131z8588, Sp_183131z8589, Sp_183131z8590, Sp_183131z8591, Sp_183131z8592, Sp_183131z8597, Sp_183131z8600, Sp_183131z8603, Sp_183131z8604, Sp_183131z8605, Sp_183131z8606, Sp_183131z8610, Sp_183131z8611, Sp_183131z8614, Sp_183131z8620, Sp_183131z8621, Sp_183131z8622, Sp_183131z8623, Sp_183131z8626, Sp_183131z8629, Sp_183140_qjgi, Sp_183141z8630, Sp_183141z8631, Sp_183141z8632,
Sp_183141z8633, Sp_183150_unuz, Sp_183151z8634, Sp_183151z8635, Sp_183151z8638, Sp_183151z8639, Sp_183151z8643, Sp_183151z8646, Sp_183251z8678, Sp_183280_cran, Sp_183370_xrwc, Sp_183530_yzwm, Sp_183800_utcg, Sp_183910_ezhk, Sp_183911z8726, Sp_183911z8729, Sp_183911z8730, Sp_183911z8731, Sp_183911z8733, Sp_183911z8735, Sp_183911z8736, Sp_183911z8739, Sp_183930_zory, Sp_183980_psck, Sp_183981z8747,
Sp_183981z8748, Sp_183981z8749, Sp_183981z8751, Sp_183981z8752, Sp_183981z8753, Sp_183981z8754, Sp_183981z8755, Sp_183981z8756, Sp_183981z8757, Sp_183981z8758, Sp_184000_eoxe, Sp_184001z8769, Sp_184001z8770, Sp_184001z8771, Sp_184001z8774, Sp_184001z8775, Sp_184001z8778, Sp_184001z8779, Sp_184001z8780, Sp_184001z8781, Sp_184001z8782, Sp_184001z8783, Sp_184001z8784, Sp_184001z8785, Sp_184001z8786,
Sp_184001z8789, Sp_184001z8790, Sp_184001z8792, Sp_184001z8796, Sp_184010_kygh, Sp_184011z8798, Sp_184011z8802, Sp_184011z8803, Sp_184011z8804, Sp_184011z8806, Sp_184011z8807, Sp_184011z8809, Sp_184011z8810, Sp_184011z8811, Sp_184051z8822, Sp_184110_nunm, Sp_184121z8839, Sp_184121z8840, Sp_184121z8841, Sp_184121z8842, Sp_184121z8843, Sp_184121z8844, Sp_184121z8845, Sp_184121z8847, Sp_184121z8848,
Sp_184121z8849, Sp_184121z8851, Sp_184121z8852, Sp_184121z8854, Sp_184121z8855, Sp_184121z8856, Sp_184121z8857, Sp_184121z8858, Sp_184121z8863, Sp_184121z8867, Sp_184121z8868, Sp_184121z8869, Sp_184121z8870, Sp_184121z8871, Sp_184121z8872, Sp_184131z8873, Sp_184131z8874, Sp_184141z8875, Sp_184141z8876, Sp_184141z8877, Sp_184141z8879, Sp_184141z8881, Sp_184141z8882, Sp_184141z8883, Sp_184141z8885,
Sp_184141z8886, Sp_184141z8888, Sp_184141z8889, Sp_184141z8890, Sp_184141z8891, Sp_184141z8892, Sp_184180_qntt, Sp_184190_mckm, Sp_184281z8902, Sp_184620_iegi, Sp_184670_ygsh, Sp_184801z8934, Sp_184850_wpwm, Sp_184861z8936, Sp_184871z8939, Sp_184980_tijr, Sp_185001z8946, Sp_185030_irxh, Sp_185320_dhph, Sp_185380_skmi, Sp_185540_fmxc, Sp_185740_mngw, Sp_185780_mquj, Sp_185781z8997, Sp_185781z8999,
Sp_185850_krch, Sp_185870_qqeu, Sp_186050_mhxf, Sp_186161z9024, Sp_186181z9026, Sp_186221z9027, Sp_186371z9054, Sp_186450_iyej, Sp_186480_ipmh, Sp_186620_zzfx, Sp_186930_mnue, Sp_186950_uzmo, Sp_186951z9096, Sp_187020_oxmk, Sp_187070_ccyz, Sp_187071z9110, Sp_187171z9138, Sp_187660_iipq, Sp_187741z9165, Sp_187941z9180, Sp_187941z9181, Sp_187941z9182, Sp_187941z9185, Sp_187941z9186, Sp_187941z9188,
Sp_187941z9189, Sp_187941z9192, Sp_187941z9195, Sp_187941z9196, Sp_187950_effm, Sp_187951z9197, Sp_187951z9198, Sp_187951z9199, Sp_187951z9201, Sp_187951z9202, Sp_187951z9203, Sp_187951z9204, Sp_187951z9206, Sp_187951z9208, Sp_187951z9209, Sp_187951z9210, Sp_187951z9213, Sp_187951z9214, Sp_187951z9215, Sp_187951z9216, Sp_187951z9218, Sp_187961z9220, Sp_187961z9225, Sp_187961z9226, Sp_187961z9231,
Sp_187961z9237, Sp_188050_cydp, Sp_188170_jjoh, Sp_188300_ypmy, Sp_188350_xpkx, Sp_188501z9267, Sp_188520_curt, Sp_188591z9280, Sp_188600_smdm, Sp_188691z9291, Sp_188771z9301, Sp_188791z9311, Sp_188851z9335, Sp_188871z9337, Sp_189070_akpr, Sp_189200_ytts, Sp_189210_jeqc, Sp_189211z9369, Sp_189281z9392, Sp_189281z9393, Sp_189301z9397, Sp_189301z9399, Sp_189301z9400, Sp_189320_kxfa, Sp_189450_znzt,
Sp_189611z9421, Sp_189650_zyop, Sp_189721z9436, Sp_189721z9437, Sp_189721z9439, Sp_189721z9441, Sp_189721z9448, Sp_189721z9455, Sp_189721z9456, Sp_189721z9457, Sp_189721z9458, Sp_189721z9460, Sp_189721z9461, Sp_189721z9462, Sp_189721z9463, Sp_189721z9464, Sp_189721z9471, Sp_189721z9472, Sp_189721z9473, Sp_189721z9474, Sp_189731z9475, Sp_189731z9478, Sp_189731z9481, Sp_189731z9482, Sp_189731z9483,
Sp_189731z9485, Sp_189731z9486, Sp_189731z9491, Sp_189731z9505, Sp_189731z9508, Sp_189790_rzyz, Sp_189821z9519, Sp_189821z9520, Sp_189821z9521, Sp_189821z9524, Sp_189821z9528, Sp_189821z9529, Sp_189821z9530, Sp_189821z9531, Sp_189821z9532, Sp_189821z9533, Sp_189821z9534, Sp_189821z9535, Sp_189821z9536, Sp_189821z9539, Sp_189921z9550, Sp_190171z9565, Sp_190261z9576, Sp_190340_jhfd, Sp_190341z9580,
Sp_190341z9588, Sp_190341z9589, Sp_190350_dpht, Sp_190351z9593, Sp_190351z9605, Sp_190351z9606, Sp_190351z9608, Sp_190351z9609, Sp_190351z9613, Sp_190351z9614, Sp_190360_xhgi, Sp_190361z9616, Sp_190361z9617, Sp_190361z9619, Sp_190361z9622, Sp_190361z9623, Sp_190361z9624, Sp_190361z9629, Sp_190361z9631, Sp_190361z9632, Sp_190361z9633, Sp_190361z9634, Sp_190361z9636, Sp_190371z9641, Sp_190511z9656,
Sp_190720_qpsu, Sp_190831z9686, Sp_190880_jsrj, Sp_190881z9690, Sp_190890_sjfq, Sp_190920_keaa, Sp_190980_dqjo, Sp_191250_sucp, Sp_191301z9718, Sp_191310_rdjy, Sp_191601z9745, Sp_191621z9746, Sp_191740_jhtd, Sp_191780_cgej, Sp_191930_rtss, Sp_192241z9782, Sp_192280_yksy, Sp_192381z9794, Sp_192420_gfqd, Sp_192441z9808, Sp_192441z9809, Sp_192441z9810, Sp_192441z9811, Sp_192441z9812, Sp_192441z9813,
Sp_192441z9815, Sp_192441z9818, Sp_192441z9820, Sp_192441z9821, Sp_192441z9822, Sp_192441z9832, Sp_192441z9833, Sp_192441z9834, Sp_192450_speq, Sp_192451z9835, Sp_192460_peqp, Sp_192461z9836, Sp_192461z9839, Sp_192461z9840, Sp_192461z9841, Sp_192461z9842, Sp_192461z9843, Sp_192461z9844, Sp_192461z9845, Sp_192461z9847, Sp_192461z9850, Sp_192461z9851, Sp_192461z9852, Sp_192471z9853, Sp_192471z9857,
Sp_192471z9858, Sp_192471z9862, Sp_192471z9863, Sp_192471z9864, Sp_192471z9867, Sp_192471z9869, Sp_192471z9870, Sp_192471z9872, Sp_192471z9873, Sp_192471z9874, Sp_192471z9875, Sp_192471z9876, Sp_192471z9879, Sp_192471z9882, Sp_192471z9883, Sp_192481z9884, Sp_192481z9885, Sp_192481z9890, Sp_192481z9891, Sp_192481z9893, Sp_192481z9895, Sp_192481z9897, Sp_192481z9899, Sp_192481z9900, Sp_192481z9901,
Sp_192481z9902, Sp_192481z9903, Sp_192530_afpp, Sp_192540_dhrd, Sp_192661z9923, Sp_192670_isge, Sp_192760_ipzu, Sp_192790_huqf, Sp_192831z9933, Sp_192891z9939, Sp_193091z9949, Sp_193111z9953, Sp_193111z9955, Sp_193231z9965, Sp_193351z9974, Sp_193781z10003, Sp_193781z10005, Sp_193781z10007, Sp_193781z10010, Sp_193781z10013, Sp_193781z10014, Sp_193781z10015, Sp_193781z10016, Sp_193781z10018, Sp_193781z10019,
Sp_193781z10020, Sp_193781z10021, Sp_193781z10022, Sp_193781z10025, Sp_193781z10026, Sp_193781z10027, Sp_193781z10028, Sp_193781z9993, Sp_193781z9994, Sp_193781z9995, Sp_193781z9998, Sp_193801z10032, Sp_193801z10033, Sp_193801z10035, Sp_193801z10036, Sp_193801z10037, Sp_193801z10038, Sp_193810_dkjg, Sp_193900_snqp, Sp_193901z10040, Sp_193911z10044, Sp_194120_eggr, Sp_194190_hxqe, Sp_194241z10063, Sp_194300_miud,
Sp_194420_gite, Sp_194421z10073, Sp_194510_tznd, Sp_194601z10085, Sp_194660_ejtp, Sp_194691z10095, Sp_194801z10106, Sp_194801z10107, Sp_194801z10108, Sp_194801z10109, Sp_194801z10110, Sp_194801z10112, Sp_194801z10114, Sp_194801z10115, Sp_194801z10116, Sp_194801z10117, Sp_194801z10122, Sp_194801z10123, Sp_194801z10124, Sp_194801z10125, Sp_194801z10126, Sp_194801z10128, Sp_194801z10129, Sp_194801z10130, Sp_194801z10131,
Sp_194801z10132, Sp_194801z10135, Sp_194801z10137, Sp_194801z10138, Sp_194801z10139, Sp_194801z10140, Sp_194811z10141, Sp_194811z10142, Sp_194811z10144, Sp_194831z10152, Sp_194920_iafn, Sp_195021z10163, Sp_195090_hckf, Sp_195140_qztw, Sp_195221z10180, Sp_195271z10189, Sp_195291z10192, Sp_195340_mcpp, Sp_195441z10204, Sp_195520_cahz, Sp_195571z10215, Sp_195630_ifkk, Sp_195631z10218, Sp_195631z10220, Sp_195631z10224,
Sp_195631z10225, Sp_195631z10226, Sp_195631z10227, Sp_195631z10228, Sp_195631z10230, Sp_195631z10231, Sp_195631z10234, Sp_195631z10236, Sp_195631z10237, Sp_195631z10241, Sp_195631z10242, Sp_195631z10248, Sp_195631z10251, Sp_195631z10252, Sp_195631z10253, Sp_195631z10255, Sp_195631z10261, Sp_195631z10262, Sp_195641z10265, Sp_195641z10266, Sp_195651z10272, Sp_195651z10274, Sp_195651z10275, Sp_195651z10277, Sp_195651z10278,
Sp_195651z10279, Sp_195651z10280, Sp_195651z10281, Sp_195651z10282, Sp_195651z10283, Sp_195651z10284, Sp_195651z10287, Sp_195651z10288, Sp_195751z10296, Sp_195760_arif, Sp_195771z10304, Sp_195811z10312, Sp_195811z10313, Sp_195811z10320, Sp_195811z10321, Sp_195811z10322, Sp_195811z10324, Sp_195811z10326, Sp_195820_kunu, Sp_196100_tjuw, Sp_196131z10347, Sp_196181z10351, Sp_196260_skci, Sp_196440_geum, Sp_196671z10384,
Sp_196701z10390, Sp_196711z10391, Sp_196740_rikn, Sp_196950_twnz, Sp_196960_ghhi, Sp_197161z10436, Sp_197170_jfhe, Sp_197180_zzst, Sp_197321z10451, Sp_197350_ofxy, Sp_197351z10455, Sp_197351z10456, Sp_197351z10457, Sp_197351z10458, Sp_197351z10459, Sp_197351z10461, Sp_197351z10463, Sp_197351z10466, Sp_197351z10467, Sp_197351z10468, Sp_197351z10471, Sp_197351z10473, Sp_197351z10476, Sp_197351z10477, Sp_197351z10478,
Sp_197351z10479, Sp_197430_kjqj, Sp_197531z10514, Sp_197531z10515, Sp_197531z10517, Sp_197531z10518, Sp_197531z10519, Sp_197531z10520, Sp_197531z10522, Sp_197531z10523, Sp_197531z10528, Sp_197531z10531, Sp_197531z10533, Sp_197531z10534, Sp_197531z10535, Sp_197531z10536, Sp_197540_ezno, Sp_197541z10538, Sp_197550_scpc, Sp_197551z10546, Sp_197551z10547, Sp_197551z10548, Sp_197551z10549, Sp_197551z10556, Sp_197560_okoh,
Sp_197561z10557, Sp_197561z10559, Sp_197561z10560, Sp_197561z10561, Sp_197561z10562, Sp_197561z10563, Sp_197561z10564, Sp_197561z10565, Sp_197561z10567, Sp_197561z10568, Sp_197561z10571, Sp_197561z10572, Sp_197561z10573, Sp_197561z10574, Sp_197561z10576, Sp_197561z10577, Sp_197720_oynz, Sp_197800_zxhf, Sp_198051z10613, Sp_198051z10616, Sp_198051z10617, Sp_198051z10622, Sp_198051z10623, Sp_198110_gmmc, Sp_198271z10650,
Sp_198380_qhms, Sp_198400_ifdq, Sp_198511z10669, Sp_198630_ipyo, Sp_198650_ppaw, Sp_198660_eyww, Sp_198661z10682, Sp_198740_jsxe, Sp_198891z10703, Sp_198911z10708, Sp_198940_ndyw, Sp_199031z10725, Sp_199041z10728, Sp_199041z10729, Sp_199041z10730, Sp_199041z10731, Sp_199041z10732, Sp_199041z10734, Sp_199041z10736, Sp_199041z10739, Sp_199041z10740, Sp_199041z10741, Sp_199041z10742, Sp_199041z10743, Sp_199041z10744
